Two-component system - Klebsiella electrica
KEGG pathway ree02020
Organism: Klebsiella electrica (Prokaryotes > Bacteria > Enterobacteria > Klebsiella)
Genes are placed on KEGG's reference pathway by orthology. The organism may not use every step.
Class: Environmental Information Processing > Signal transduction

Two-component signal transduction systems enable bacteria to sense, respond, and adapt to changes in their environment or in their intracellular state. Each two-component system consists of a sensor protein-histidine kinase (HK) and a response regulator (RR). In the prototypical two-component pathway, the sensor HK phosphorylates its own conserved His residue in response to a signal(s) in the environment. Subsequently, the phosphoryl group of HK is transferred onto a specific Asp residue on the RR. The activated RR can then effect changes in cellular physiology, often by regulating gene expression. Two-component pathways thus often enable cells to sense and respond to stimuli by inducing changes in transcription.

[Interactions and regulation (reference wiring, genes placed by orthology)]
* Orthophosphate is linked to phoR_2 (relation type not given).
* phoR_2 activates phoB by phosphorylation.
* phoB induces expression of phoA.
* Magnesium cation is linked to phoQ (relation type not given).
* phoQ activates phoP_3 by phosphorylation.
* Polymyxin B is linked to phoQ (relation type not given).
* Potassium cation is linked to envZ (relation type not given).
* envZ activates ompR_1 by phosphorylation.
* ompR_1 induces expression of ompC and ompF_1/ompF_2.
* rstB activates rstA by phosphorylation.
* cpxA activates yycF by phosphorylation.
* yycF induces expression of degP and mzrA.
* mzrA activates envZ.
* Fe3+ is linked to basS (relation type not given).
* basS activates basR by phosphorylation.
* basR induces expression of arnB_1.
* Copper is linked to cusS (relation type not given).
* cusS activates cusR by phosphorylation.
* cusR induces expression of cusC, cusF, cusB and cusA.
* baeS_1 activates baeR_1 by phosphorylation.
* baeR_1 induces expression of mdtD and acrB_1.
* baeR_1 represses expression of mdtA_1, mdtB and mdtC.
* L-Noradrenaline/L-Adrenaline activates qseC.
* qseC activates qseB by phosphorylation.
* qseB induces expression of flhC.
* Potassium cation activates kdpD.
* kdpD activates kdpE by phosphorylation.
* kdpE induces expression of kdpA, kdpB and kdpC.
* L-Noradrenaline/L-Adrenaline is linked to qseC (relation type not given).

[Genes]
* phoR_2 (electrica_03989): Phosphate regulon sensor protein PhoR [K07636; EC 2.7.13.3]
* phoB (electrica_03990): Phosphate regulon transcriptional regulatory protein PhoB [K07657]
* phoA (electrica_04004): Alkaline phosphatase precursor [K01077; EC 3.1.3.1]
* pstS (electrica_05050): Phosphate-binding protein PstS precursor [K02040]
* phoQ (electrica_03091): Virulence sensor histidine kinase PhoQ [K07637; EC 2.7.13.3]
* phoP_3 (electrica_03090): Virulence transcriptional regulatory protein PhoP [K07660]
* envZ (electrica_00329): Osmolarity sensor protein EnvZ [K07638; EC 2.7.13.3]
* ompR_1 (electrica_00328): Transcriptional regulatory protein OmpR [K07659]
* ompC (electrica_01507): Porin ompk36 [K09475]
* ompF_1 (electrica_01798): Porin OmpF [K09476]
* ompF_2 (electrica_03355): Porin OmpF [K09476]
* cpxA (electrica_04964): Sensor protein CpxA [K07640; EC 2.7.13.3]
* yycF (electrica_04963): Transcriptional regulatory protein YycF [K07662]
* mzrA (electrica_00573): Modulator protein MzrA [K25864]
* rstB (electrica_02310): Sensor protein RstB [K07639; EC 2.7.13.3]
* rstA (electrica_02311): Transcriptional regulatory protein RstA [K07661]
* degP (electrica_04171): Periplasmic serine endoprotease DegP precursor [K04771; EC 3.4.21.107]
* baeS_1 (electrica_01622): Signal transduction histidine-protein kinase BaeS [K07642; EC 2.7.13.3]
* baeR_1 (electrica_01621): Transcriptional regulatory protein BaeR [K07664]
* mdtA_1 (electrica_01626): Multidrug transporter MdtA [K07799]
* mdtB (electrica_01625): Multidrug transporter MdtB [K07788]
* mdtC (electrica_01624): Multidrug transporter MdtC [K07789]
* mdtD (electrica_01623): Putative multidrug resistance protein MdtD [K18326]
* acrB_1 (electrica_01334): Acriflavine resistance protein [K18324]
* basS (electrica_03537): Sensor protein BasS [K07643; EC 2.7.13.3]
* basR (electrica_03536): Transcriptional regulatory protein BasR [K07771]
* arnB_1 (electrica_00257): UDP-4-amino-4-deoxy-L-arabinose--oxoglutarate aminotransferase [K07806; EC 2.6.1.87]
* cusS (electrica_04445): Sensor kinase CusS [K07644; EC 2.7.13.3]
* cusR (electrica_04446): Transcriptional regulatory protein CusR [K07665]
* cusC (electrica_04447): Cation efflux system protein CusC precursor [K07796]
* cusF (electrica_04448): Cation efflux system protein CusF precursor [K07810]
* cusB (electrica_04449): Cation efflux system protein CusB precursor [K07798]
* cusA (electrica_04450): Cation efflux system protein CusA [K07787]
* qseC (electrica_00646): Sensor protein QseC [K07645; EC 2.7.13.3]
* qseB (electrica_00647): Transcriptional regulatory protein QseB [K07666]
* flhC (electrica_05335): Flagellar transcriptional regulator FlhC [K02402]
* kdpD (electrica_03616): Sensor protein KdpD [K07646; EC 2.7.13.3]
* kdpE (electrica_03617): KDP operon transcriptional regulatory protein KdpE [K07667]
* kdpA (electrica_03613): Potassium-transporting ATPase [K01546]
* kdpB (electrica_03614): Potassium-transporting ATPase [K01547; EC 7.2.2.6]
* kdpC (electrica_03615): Potassium-transporting ATPase [K01548]
